Metabolic network rhea_SHIDS of Shigella dysenteriae serotype 1 (strain Sd197): one group of reactions.

- nitrate reductase (cytochrome): nitrite + 2 Fe(III)-[cytochrome] + H2O <=> 2 Fe(II)-[cytochrome] + nitrate [generic compartment 1]. Genes: SDY_0872

Group: Oxidoreductases: acting on a heme group of donors (EC 1.9)
